MapMan bin: Protein modification > phosphorylation > TKL protein kinase superfamily > protein kinase (LRR-IX)
Species: Physcomitrium patens
Database: MapMan bin assignment (MapMan store resource 542)
Identifier: 18.4.1.9
Parent bin: Protein modification > phosphorylation > TKL protein kinase superfamily

Genes assigned to this bin (2):
- pp3c10_2340v3.1
- pp3c15_17310v3.1
